Inflorescence development

Organism: Echinochloa crus-galli
Source: Plant Reactome R-ECG-8934088; GO: inflorescence development (GO:0010229)

Inferred computationally, by protein orthology, from the curated rice pathway; names of forms and residue numbers follow that pathway's proteins.

Parent pathway: Reproductive structure development
Sub-pathways:
- Long day regulated expression of florigens
- Short day regulated expression of florigens
- Transition from vegetative to reproductive shoot apical meristem

Members (sub-pathways included) (115): scaffold1.1191, scaffold1.1656, scaffold1.1794, scaffold1.1842, scaffold10.311, scaffold10.371, scaffold10.641, scaffold104.228, scaffold104.29, scaffold104.346, scaffold105.150, scaffold105.68, scaffold111.33, scaffold118.25, scaffold118.373, scaffold12.316, scaffold120.335, scaffold129.130, scaffold13.614, scaffold135.126, scaffold136.52, scaffold139.218, scaffold14.291, scaffold143.272, scaffold15.402, scaffold157.266, scaffold158.42, scaffold16.48, scaffold16.575, scaffold161.227, scaffold163.235, scaffold165.207, scaffold17.289, scaffold173.83, scaffold174.116, scaffold174.259, scaffold176.241, scaffold176.28, scaffold179.234, scaffold18.352, scaffold181.129, scaffold192.49, scaffold194.179, scaffold199.19, scaffold2.1135, scaffold2.173, scaffold2.4, scaffold2.47, scaffold20.302, scaffold20.734, scaffold20.830, scaffold208.98, scaffold22.202, scaffold22.350, scaffold221.110, scaffold223.211, scaffold223.88, scaffold227.71, scaffold232.118, scaffold233.39, scaffold247.74, scaffold248.117, scaffold255.66, scaffold27.320, scaffold293.161, scaffold295.93, scaffold3.1034, scaffold3.1095, scaffold3.1289, scaffold3.666, scaffold3.80, scaffold30.290, scaffold31.239, scaffold311.48, scaffold32.570, scaffold32.633, scaffold324.38, scaffold34.396, scaffold34.455, scaffold35.17, scaffold35.324, scaffold35.489, scaffold35.85, scaffold36.388, scaffold36.638, scaffold361.67, scaffold367.47, scaffold369.43, scaffold387.43, scaffold39.214, scaffold4.28, scaffold4.576, scaffold40.364, scaffold403.17, scaffold43.22, scaffold45.103, scaffold462.4, scaffold48.373, scaffold49.157, scaffold52.245, scaffold57.287, scaffold63.213, scaffold65.281, scaffold65.485, scaffold7.127, scaffold7.686, scaffold74.165, scaffold74.170, scaffold74.26, scaffold75.85, scaffold80.142, scaffold83.3, scaffold86.80, scaffold89.411, scaffold94.354